Organism: Cucumis sativus L.
Source: MapMan bin assignment (PLAZA 5.0)

Genes assigned to this bin (1):
- CsaV3_7G033000

MapMan bin: DNA damage response > base excision repair (BER) > DNA repair protein (XRCC1)
Identifier: 14.5.7
Parent bin: DNA damage response > base excision repair (BER)
